# beta-Lactam resistance - Mangrovimonas cancribranchiae
KEGG pathway mcaa01501
Organism: Mangrovimonas cancribranchiae (Prokaryotes > Bacteria > Bacteroidota > Mangrovimonas)
The steps and any description are KEGG's general ones. This genome's genes are matched to them by orthology.
Only part of this genome's gene assignments is listed here.
Class: Human Diseases > Drug resistance: antimicrobial

Interactions and regulation (reference wiring, genes placed by orthology)
  beta-Lactam antibiotics inhibits R3L15_13010 [mrcA], mrdA and the complex of R3L15_04665 [acrB]/R3L15_14055 [acrB] + R3L15_14060 [oprM].

Genes
  R3L15_13010: transglycosylase domain-containing protein [K05366; EC 2.4.99.28, 3.4.16.4]
  mrdA (R3L15_10625): penicillin-binding protein 2 [K05515; EC 3.4.16.4]
  R3L15_04665: efflux RND transporter permease subunit [K18138]
  R3L15_14055: efflux RND transporter permease subunit [K18138]
  R3L15_14060: efflux transporter outer membrane subunit [K18139]
